Pathway: Glycosaminoglycan degradation - Aspergillus fumigatus
KEGG pathway afm00531
Organism: Aspergillus fumigatus (Eukaryotes > Fungi > Ascomycetes > Eurotiomycetes)
Derived from the reference map by orthology, which does not show that the pathway is active here.
Class: Metabolism > Glycan biosynthesis and metabolism

[Reactions]
  (GlcA)2 (GlcNAc)2 (S)2 => (GlcA)2 (GlcNAc)1 (S)2. G13038 + H2O <=> G13039 + N-Acetyl-D-glucosamine (R07816, EC 3.2.1.50). Catalysed by alpha-N-acetylglucosaminidase: AFUA_2G09410.
  (Gal)1 (GlcNAc)2 (S)1 => (Gal)1 (GlcNAc)1 (S)1. G13074 + H2O <=> G01391 + N-Acetyl-D-glucosamine (R07809, EC 3.2.1.52). Catalysed by hexosaminidase: AFUA_2G00640, AFUA_8G05020.
  (Gal)1 (GlcNAc)2 (S)2 => (Gal)1 (GlcNAc)1 (S)1. G13073 + H2O <=> G01391 + N-Acetyl-D-glucosamine 6-sulfate (R07810, EC 3.2.1.52). Catalysed by hexosaminidase: AFUA_2G00640, AFUA_8G05020.
  (GlcA)1 (GlcNAc)2 <=> (GlcA)1 (GlcNAc)1. G00711 + H2O <=> G10008 + N-Acetyl-D-glucosamine (R10831, EC 3.2.1.52). Catalysed by beta-N-acetylhexosaminidase: AFUA_3G11780, AFUA_8G04060.

[Compounds on the reference map, across all species]
Dermatan sulfate; Keratan sulfate; Chondroitin 4-sulfate; Heparan sulfate; (GlcA)2 (GlcNAc)2; (GlcA)1 (GlcNAc)2; DWA-2; (Gal)1 (GlcNAc)1 (S)1; (Gal)2 (GlcNAc)2 (S)3; (Gal)2 (GlcNAc)2 (S)2; (GlcA)1 (GlcNAc)1; (GlcA)1 (GlcNAc)1 (S)1; (GlcA)1 (GlcNAc)1; Hyaluronic acid; (GalNAc)2 (GlcA)1 (S)2; (GlcA)2 (GlcN)1 (GlcNAc)1 (LIdoA)1 (S)4; (GlcA)2 (GlcN)1 (GlcNAc)1 (LIdoA)1 (S)3; (GlcA)2 (GlcN)1 (GlcNAc)1 (S)3; (GlcA)2 (GlcN)1 (GlcNAc)1 (S)2; (GlcA)2 (GlcNAc)2 (S)2; (GlcA)2 (GlcNAc)1 (S)2; (GlcA)2 (GlcNAc)1 (S)1; (GalNAc)2 (GlcA)1 (LIdoA)1 (S)3; (GalNAc)2 (GlcA)1 (LIdoA)1 (S)2; (GalNAc)2 (GlcA)1 (S)1; (Gal)1 (GlcNAc)2 (S)2; (Gal)1 (GlcNAc)2 (S)1
